Tyrosine metabolism in Loktanella atrilutea DSM 29326
Subsystem of EMBL GEMs Loktanella atrilutea DSM 29326, a genome-scale metabolic model of Loktanella atrilutea DSM 29326. It holds 3 reactions and 2 genes.
The model file names no subsystems; reactions are grouped by the subsystem or pathway that their identifiers have in BiGG, VMH, KEGG or MetaCyc, so a group may be only a fragment of its pathway.

1. 5 carboxymethyl 2 hydroxymuconate delta isomerase, EC 5.3.3.10
   5-Carboxymethyl-2-hydroxymuconate -> 5-Carboxy-2-oxohept-3-enedioate  (cytosol)

2. 2-hydroxyhepta-2,4-diene-1,7-dioate isomerase
   2-Hydroxyhepta-2-4-dienedioate <-> 2-Oxohept-3-ene-1,7-dioate  (cytosol)
   Genes: WP_072856029.1 or WP_072856895.1

3. 2-oxo-hept-3-ene-1,7-dioate hydratase, EC 4.2.1.-
   H2O + 2-Oxohept-3-ene-1,7-dioate -> 2,4-Dihydroxyhept-2-enedioate  (cytosol)